Lipoprotein biosynthesis (diacylglyceryl transfer) in Legionella geestiana

Class: Protein modification. Proteins placed by automatic annotation (unreviewed entries).

Member: phosphatidylglycerol--prolipoprotein diacylglyceryl transferase (EC 2.5.1.145). Genes: lgt (Lgee_1930, A0A0W0TPS6)
  L-cysteinyl-[prolipoprotein] + a 1,2-diacyl-sn-glycero-3-phospho-(1'-sn-glycerol) = an S-1,2-diacyl-sn-glyceryl-L-cysteinyl-[prolipoprotein] + sn-glycerol 1-phosphate + H(+) [RHEA:56712]
